Pyrimidine metabolism - Atlantibacter subterraneus
KEGG pathway asub00240
Organism: Atlantibacter subterraneus (Prokaryotes > Bacteria > Enterobacteria > Atlantibacter)
Genes are placed on KEGG's reference pathway by orthology. The organism may not use every step.
Class: Metabolism > Nucleotide metabolism

De novo pyrimidine biosynthesis, glutamine (+ PRPP) => UMP (module M00051, complete in this genome):
Step 1: L-Glutamine => Carbamoyl phosphate. 2 ATP + L-Glutamine + HCO3- + H2O <=> 2 ADP + Orthophosphate + L-Glutamate + Carbamoyl phosphate (R00575, EC 6.3.5.5). Catalysed by carbamoyl-phosphate synthase large subunit: carB (NLZ15_03135); carbamoyl-phosphate synthase small subunit: carA (NLZ15_03130).
Step 2: Carbamoyl phosphate => N-Carbamoyl-L-aspartate. Carbamoyl phosphate + L-Aspartate <=> Orthophosphate + N-Carbamoyl-L-aspartate (R01397, EC 2.1.3.2). Catalysed by aspartate carbamoyltransferase catalytic subunit: pyrB (NLZ15_02450); aspartate carbamoyltransferase regulatory subunit: pyrI (NLZ15_02445).
Step 3: N-Carbamoyl-L-aspartate <=> (S)-Dihydroorotate. (S)-Dihydroorotate + H2O <=> N-Carbamoyl-L-aspartate (R01993, EC 3.5.2.3). Catalysed by dihydroorotase: NLZ15_02360, pyrC (NLZ15_08740).
Step 4: (S)-Dihydroorotate <=> Orotate. (S)-Dihydroorotate + Quinone <=> Orotate + Hydroquinone (R01868, EC 1.3.5.2). Catalysed by dihydroorotate dehydrogenase: pyrD (NLZ15_13715).
Step 5: Orotate + 5-Phospho-alpha-D-ribose 1-diphosphate <=> Orotidine 5'-phosphate. Orotidine 5'-phosphate + Diphosphate <=> Orotate + 5-Phospho-alpha-D-ribose 1-diphosphate (R01870, EC 2.4.2.10). Catalysed by orotate phosphoribosyltransferase: pyrE (NLZ15_21855).
Step 6: Orotidine 5'-phosphate => UMP. Orotidine 5'-phosphate <=> UMP + CO2 (R00965, EC 4.1.1.23). Catalysed by orotidine-5'-phosphate decarboxylase: pyrF (NLZ15_09730).

Pyrimidine deoxyribonucleotide biosynthesis, UDP => dTTP (module M00938, complete in this genome):
Step 1: UDP => dUDP. dUDP + Thioredoxin disulfide + H2O <=> Thioredoxin + UDP (R02018, EC 1.17.4.1). Catalysed by ribonucleoside-diphosphate reductase alpha chain: nrdE (NLZ15_04530), nrdA (NLZ15_15180); ribonucleoside-diphosphate reductase beta chain: nrdF (NLZ15_04525), nrdB (NLZ15_15185).
Step 2: dUDP <=> dUTP. ATP + dUDP <=> ADP + dUTP (R02331, EC 2.7.4.6). Catalysed by nucleoside-diphosphate kinase: ndk (NLZ15_16245).
Step 3: dUTP => dUMP. dUTP + H2O <=> dUMP + Diphosphate (R02100, EC 3.6.1.23). Catalysed by dUTP diphosphatase: dut (NLZ15_21845).
Step 4: dUMP => dTMP. dUMP + 5,10-Methylenetetrahydrofolate <=> Dihydrofolate + dTMP (R02101, EC 2.1.1.45). Catalysed by thymidylate synthase: thyA (NLZ15_04035).
Step 5: dTMP => dTDP. ATP + dTMP <=> ADP + dTDP (R02094, EC 2.7.4.9). Catalysed by dTMP kinase: tmk (NLZ15_08935).
Step 6: dTDP <=> dTTP. ATP + dTDP <=> ADP + dTTP (R02093, EC 2.7.4.6). Catalysed by nucleoside-diphosphate kinase: ndk.

Pyrimidine ribonucleotide biosynthesis, UMP => UDP/UTP,CDP/CTP (module M00052, complete in this genome):
Step 1: UMP <=> UDP. ATP + UMP <=> ADP + UDP (R00158, EC 2.7.4.22). Catalysed by uridylate kinase: pyrH (NLZ15_17965).
Step 2: UDP <=> UTP. ATP + UDP <=> ADP + UTP (R00156, EC 2.7.4.6). Catalysed by nucleoside-diphosphate kinase: ndk.
Step 3: UTP => CTP. ATP + UTP + Ammonia <=> ADP + Orthophosphate + CTP (R00571, EC 6.3.4.2). Catalysed by CTP synthase: pyrG (NLZ15_04260). Alternatively: ATP + UTP + L-Glutamine + H2O <=> ADP + Orthophosphate + CTP + L-Glutamate (R00573, EC 6.3.4.2). Catalysed by CTP synthase: pyrG.
Step 4: CTP <=> CDP. ATP + CDP <=> ADP + CTP (R00570, EC 2.7.4.6). Catalysed by nucleoside-diphosphate kinase: ndk.

Deoxyribonucleotide biosynthesis, ADP/GDP/CDP/UDP => dATP/dGTP/dCTP/dUTP (module M00053, complete in this genome):
Step 1: ADP => dADP. dADP + Thioredoxin disulfide + H2O <=> Thioredoxin + ADP (R02017, EC 1.17.4.1). Catalysed by ribonucleoside-diphosphate reductase alpha chain: nrdE, nrdA; ribonucleoside-diphosphate reductase beta chain: nrdF, nrdB.
Step 2: dADP => dATP. ATP + dADP <=> ADP + dATP (R01137, EC 2.7.4.6). Catalysed by nucleoside-diphosphate kinase: ndk.
Step 3: New starting compound: GDP => dGDP. dGDP + Thioredoxin disulfide + H2O <=> GDP + Thioredoxin (R02019, EC 1.17.4.1). Catalysed by ribonucleoside-diphosphate reductase alpha chain: nrdE, nrdA; ribonucleoside-diphosphate reductase beta chain: nrdF, nrdB.
Step 4: dGDP => dGTP. ATP + dGDP <=> ADP + dGTP (R01857, EC 2.7.4.6). Catalysed by nucleoside-diphosphate kinase: ndk.
Step 5: New starting compound: CDP => dCDP. dCDP + Thioredoxin disulfide + H2O <=> Thioredoxin + CDP (R02024, EC 1.17.4.1). Catalysed by ribonucleoside-diphosphate reductase alpha chain: nrdE, nrdA; ribonucleoside-diphosphate reductase beta chain: nrdF, nrdB.
Step 6: dCDP <=> dCTP. ATP + dCDP <=> ADP + dCTP (R02326, EC 2.7.4.6). Catalysed by nucleoside-diphosphate kinase: ndk.
Step 7: New starting compound: UDP => dUDP. Reaction R02018 (nrdE, nrdA, nrdF, nrdB), as in step 1 of module M00938.
Step 8: dUDP <=> dUTP. Reaction R02331 (ndk), as in step 2 of module M00938.

Pyrimidine degradation, uracil => beta-alanine, thymine => 3-aminoisobutanoate (module M00046, partly present):
Step 1: Uracil <=> 5,6-Dihydrouracil. Reaction R00978 or R00977. No gene is listed for this step.
Step 2: 5,6-Dihydrouracil <=> 3-Ureidopropionate. 5,6-Dihydrouracil + H2O <=> 3-Ureidopropionate (R02269, EC 3.5.2.2). Catalysed by dihydropyrimidinase: hydA (NLZ15_03855).
Step 3: 3-Ureidopropionate => beta-Alanine. 3-Ureidopropionate + H2O <=> beta-Alanine + CO2 + Ammonia (R00905, EC 3.5.1.6). Catalysed by beta-ureidopropionase / N-carbamoyl-L-amino-acid hydrolase: NLZ15_17110.
Step 4: New starting compound: Thymine <=> (R)-5,6-Dihydrothymine. Reaction R01415 or R11026. No gene is listed for this step.
Step 5: (R)-5,6-Dihydrothymine <=> (R)-3-Ureidoisobutyrate. (R)-5,6-Dihydrothymine + H2O <=> (R)-3-Ureidoisobutyrate (R03055, EC 3.5.2.2). Catalysed by dihydropyrimidinase: hydA.
Step 6: (R)-3-Ureidoisobutyrate => (R)-3-Amino-2-methylpropanoate. (R)-3-Ureidoisobutyrate + H2O <=> (R)-3-Amino-2-methylpropanoate + CO2 + Ammonia (R04666, EC 3.5.1.6). Catalysed by beta-ureidopropionase / N-carbamoyl-L-amino-acid hydrolase: NLZ15_17110.

Further reactions:
  3-Oxopropanoate => 3-Hydroxypropanoate. 3-Hydroxypropanoate + NADP+ <=> 3-Oxopropanoate + NADPH + H+ (R09289, EC 1.1.1.-). Catalysed by 3-hydroxy acid dehydrogenase / malonic semialdehyde reductase: ydfG (NLZ15_10805).
  Uracil => UMP. UMP + Diphosphate <=> Uracil + 5-Phospho-alpha-D-ribose 1-diphosphate (R00966, EC 2.4.2.9). Catalysed by uracil phosphoribosyltransferase: upp (NLZ15_16155).
  UMP => Uridine. UMP + H2O <=> Uridine + Orthophosphate (R00963, EC 3.1.3.5, 3.1.3.-). Catalysed by 5'-nucleotidase: NLZ15_07000; 5'/3'-nucleotidase: surE (NLZ15_04355); pyrimidine 5'-nucleotidase: yjjG (NLZ15_19125); 5'-nucleotidase / UDP-sugar diphosphatase: ushA (NLZ15_05715).
  Uridine => UMP. ATP + Uridine <=> ADP + UMP (R00964, EC 2.7.1.48). Catalysed by uridine kinase: udk (NLZ15_14245).
  UMP => Uracil. UMP + H2O <=> Uracil + D-Ribose 5-phosphate (R12955, EC 3.2.2.10). Catalysed by pyrimidine/purine-5'-nucleotide nucleosidase: ppnN (NLZ15_04160).
  Uridine => UMP. UTP + Uridine <=> UDP + UMP (R00967). Catalysed by uridine kinase: udk.
  Uridine => UMP. GTP + Uridine <=> GDP + UMP (R00968, EC 2.7.1.48). Catalysed by uridine kinase: udk.
  Uridine => UMP. ITP + Uridine <=> IDP + UMP (R00970). Catalysed by uridine kinase: udk.
  Uridine => Uracil. Uridine + H2O <=> Uracil + D-Ribose (R01080, EC 3.2.2.3, 3.2.2.8). Catalysed by non-specific riboncleoside hydrolase: rihC (NLZ15_03030).
  Uridine <=> Uracil. Uridine + Orthophosphate <=> Uracil + alpha-D-Ribose 1-phosphate (R01876, EC 2.4.2.2, 2.4.2.3). Catalysed by uridine phosphorylase: udp (NLZ15_21110); purine/pyrimidine-nucleoside phosphorylase: ppnP (NLZ15_16810).
  Uridine => UMP. dGTP + Uridine <=> dGDP + UMP (R01880). Catalysed by uridine kinase: udk.
  Uridine => UMP. dTTP + Uridine <=> dTDP + UMP (R02097). Catalysed by uridine kinase: udk.
  Uridine => UMP. dCTP + Uridine <=> dCDP + UMP (R02327). Catalysed by uridine kinase: udk.
  Uridine => UMP. dUTP + Uridine <=> dUDP + UMP (R02332). Catalysed by uridine kinase: udk.
  dUMP => dUDP. ATP + dUMP <=> ADP + dUDP (R02098, EC 2.7.4.9). Catalysed by dTMP kinase: tmk.
  dUMP => Deoxyuridine. dUMP + H2O <=> Deoxyuridine + Orthophosphate (R02102, EC 3.1.3.5, 3.1.3.89, 3.1.3.-). Catalysed by 5'-nucleotidase: NLZ15_07000; 5'/3'-nucleotidase: surE; 5'-deoxynucleotidase: yfbR (NLZ15_15375); pyrimidine 5'-nucleotidase: yjjG; 5'-nucleotidase / UDP-sugar diphosphatase: ushA.
  Deoxyuridine => dUMP. ATP + Deoxyuridine <=> ADP + dUMP (R02099, EC 2.7.1.21). Catalysed by thymidine kinase: tdk (NLZ15_09520).
  Deoxyuridine <=> Uracil. Deoxyuridine + Orthophosphate <=> Uracil + 2-Deoxy-D-ribose 1-phosphate (R02484, EC 2.4.2.3, 2.4.2.4). Catalysed by uridine phosphorylase: udp; thymidine phosphorylase: deoA (NLZ15_19080).
  dTMP => Thymidine. dTMP + H2O <=> Thymidine + Orthophosphate (R01569, EC 3.1.3.5, 3.1.3.89, 3.1.3.-). Catalysed by 5'-nucleotidase: NLZ15_07000; 5'/3'-nucleotidase: surE; 5'-deoxynucleotidase: yfbR; pyrimidine 5'-nucleotidase: yjjG; 5'-nucleotidase / UDP-sugar diphosphatase: ushA.
  Thymidine => dTMP. ATP + Thymidine <=> ADP + dTMP (R01567, EC 2.7.1.21). Catalysed by thymidine kinase: tdk.
  dTMP => Thymine. dTMP + H2O <=> Thymine + 2-Deoxy-D-ribose 1-phosphate (R12956, EC 3.2.2.10). Catalysed by pyrimidine/purine-5'-nucleotide nucleosidase: ppnN.
  Thymidine <=> Thymine + 2-Deoxy-D-ribose 1-phosphate. Thymidine + Orthophosphate <=> Thymine + 2-Deoxy-D-ribose 1-phosphate (R01570, EC 2.4.2.2, 2.4.2.4). Catalysed by thymidine phosphorylase: deoA; purine/pyrimidine-nucleoside phosphorylase: ppnP.
  dTTP => dTMP. dTTP + H2O <=> dTMP + Diphosphate (R11323, EC 3.6.1.9). Catalysed by nucleoside triphosphate diphosphatase: mazG (NLZ15_04255).
  UTP => UMP. UTP + H2O <=> UMP + Diphosphate (R00662, EC 3.6.1.9, 3.6.1.-). Catalysed by nucleoside triphosphate diphosphatase: mazG; UTP pyrophosphatase: NLZ15_19240.
  UTP => dUTP. UTP + Formate <=> dUTP + CO2 + H2O (R11635, EC 1.1.98.6). Catalysed by ribonucleoside-triphosphate reductase (formate): nrdD (NLZ15_02385).
  CTP => CMP. CTP + H2O <=> CMP + Diphosphate (R00515, EC 3.6.1.65, 3.6.1.9). Catalysed by nucleoside triphosphate diphosphatase: mazG; (d)CTP diphosphatase: NLZ15_12250.
  CMP => Cytosine. CMP + H2O <=> Cytosine + D-Ribose 5-phosphate (R00510, EC 3.2.2.10). Catalysed by pyrimidine/purine-5'-nucleotide nucleosidase: ppnN.
  Cytosine => Uracil. Cytosine + H2O <=> Uracil + Ammonia (R00974, EC 3.5.4.1). Catalysed by cytosine/creatinine deaminase: NLZ15_01685.
  Cytosine <=> Cytidine. Cytidine + Orthophosphate <=> Cytosine + alpha-D-Ribose 1-phosphate (R02296, EC 2.4.2.2). Catalysed by purine/pyrimidine-nucleoside phosphorylase: ppnP.
  Cytidine => CMP. ATP + Cytidine <=> ADP + CMP (R00513, EC 2.7.1.48). Catalysed by uridine kinase: udk.
  CMP => Cytidine. CMP + H2O <=> Cytidine + Orthophosphate (R00511, EC 3.1.3.5, 3.1.3.-). Catalysed by 5'-nucleotidase: NLZ15_07000; 5'/3'-nucleotidase: surE; pyrimidine 5'-nucleotidase: yjjG; 5'-nucleotidase / UDP-sugar diphosphatase: ushA.
  Cytidine => CMP. UTP + Cytidine <=> UDP + CMP (R00516). Catalysed by uridine kinase: udk.
  CMP <=> CDP. ATP + CMP <=> ADP + CDP (R00512, EC 2.7.4.25). Catalysed by CMP/dCMP kinase: cmk (NLZ15_13835).
  dCTP => dCMP. dCTP + H2O <=> dCMP + Diphosphate (R01668, EC 3.6.1.65). Catalysed by (d)CTP diphosphatase: NLZ15_12250.
  dCMP => Deoxycytidine. dCMP + H2O <=> Deoxycytidine + Orthophosphate (R01664, EC 3.1.3.5, 3.1.3.89, 3.1.3.-). Catalysed by 5'-nucleotidase: NLZ15_07000; 5'/3'-nucleotidase: surE; 5'-deoxynucleotidase: yfbR; pyrimidine 5'-nucleotidase: yjjG; 5'-nucleotidase / UDP-sugar diphosphatase: ushA.
  dCMP <=> dCDP. ATP + dCMP <=> ADP + dCDP (R01665, EC 2.7.4.25). Catalysed by CMP/dCMP kinase: cmk.
  2'-Deoxy-5-hydroxymethylcytidine-5'-diphosphate => 2'-Deoxy-5-hydroxymethylcytidine-5'-triphosphate. 2'-Deoxy-5-hydroxymethylcytidine-5'-diphosphate + ATP <=> 2'-Deoxy-5-hydroxymethylcytidine-5'-triphosphate + ADP (R00139, EC 2.7.4.6). Catalysed by nucleoside-diphosphate kinase: ndk.
  Deoxycytidine => Deoxyuridine. Deoxycytidine + H2O <=> Deoxyuridine + Ammonia (R02485, EC 3.5.4.5). Catalysed by cytidine deaminase: cdd (NLZ15_14520).
  dCTP => dUTP. dCTP + H2O <=> dUTP + Ammonia (R02325, EC 3.5.4.13). Catalysed by dCTP deaminase: dcd (NLZ15_14240).
  Cytidine => CMP. GTP + Cytidine <=> GDP + CMP (R00517, EC 2.7.1.48). Catalysed by uridine kinase: udk.
  Cytidine => CMP. dATP + Cytidine <=> dADP + CMP (R01548). Catalysed by uridine kinase: udk.
  Cytidine => Uridine. Cytidine + H2O <=> Uridine + Ammonia (R01878, EC 3.5.4.5). Catalysed by cytidine deaminase: cdd.
  Cytidine => CMP. dGTP + Cytidine <=> dGDP + CMP (R02091). Catalysed by uridine kinase: udk.
  Cytidine => Cytosine. Cytidine + H2O <=> Cytosine + D-Ribose (R02137, EC 3.2.2.8). Catalysed by non-specific riboncleoside hydrolase: rihC.
  Cytidine => CMP. dCTP + Cytidine <=> dCDP + CMP (R02371). Catalysed by uridine kinase: udk.
  Cytidine => CMP. dUTP + Cytidine <=> dUDP + CMP (R02372). Catalysed by uridine kinase: udk.
  CTP => dCTP. CTP + Formate <=> dCTP + CO2 + H2O (R11636, EC 1.1.98.6). Catalysed by ribonucleoside-triphosphate reductase (formate): nrdD.
  5-Methylcytosine => Thymine. 5-Methylcytosine + H2O <=> Thymine + Ammonia (R01411, EC 3.5.4.1). Catalysed by cytosine/creatinine deaminase: NLZ15_01685.
  2',3'-Cyclic UMP => 3'-UMP. 2',3'-Cyclic UMP + H2O <=> 3'-UMP (R03538, EC 3.1.4.16). Catalysed by 2',3'-cyclic-nucleotide 2'-phosphodiesterase / 3'-nucleotidase: NLZ15_19870.
  3'-UMP => Uridine. 3'-UMP + H2O <=> Uridine + Orthophosphate (R01877, EC 3.1.3.6). Catalysed by 2',3'-cyclic-nucleotide 2'-phosphodiesterase / 3'-nucleotidase: NLZ15_19870; 5'/3'-nucleotidase: surE.
  2',3'-Cyclic CMP => 3'-CMP. 2',3'-Cyclic CMP + H2O <=> 3'-CMP (R03929, EC 3.1.4.16). Catalysed by 2',3'-cyclic-nucleotide 2'-phosphodiesterase / 3'-nucleotidase: NLZ15_19870.
  3'-CMP => Cytidine. 3'-CMP + H2O <=> Cytidine + Orthophosphate (R02370, EC 3.1.3.6). Catalysed by 2',3'-cyclic-nucleotide 2'-phosphodiesterase / 3'-nucleotidase: NLZ15_19870; 5'/3'-nucleotidase: surE.

Modules complete in this genome:
  De novo pyrimidine biosynthesis, glutamine (+ PRPP) => UMP (M00051)
  Pyrimidine ribonucleotide biosynthesis, UMP => UDP/UTP,CDP/CTP (M00052)
  Deoxyribonucleotide biosynthesis, ADP/GDP/CDP/UDP => dATP/dGTP/dCTP/dUTP (M00053)
  Pyrimidine deoxyribonucleotide biosynthesis, UDP => dTTP (M00938)
